A KEGG organism pathway
Organism: Mycoplasmopsis edwardii (Prokaryotes > Bacteria > Mycoplasmatota > Mycoplasmopsis)
Projected from a reference pathway through KEGG orthologs, so not all of it need apply to this organism.

Reactions:
Glycine => L-Serine. 5,10-Methylenetetrahydrofolate + Glycine + H2O <=> Tetrahydrofolate + L-Serine (R00945, EC 2.1.2.1). Catalysed by glycine hydroxymethyltransferase: MCYN0465_1 (NCTC10132_00782).
Glycine => Ammonia. Glycine + Tetrahydrofolate + NAD+ <=> 5,10-Methylenetetrahydrofolate + Ammonia + CO2 + NADH + H+ (R01221, EC 1.4.1.27). Catalysed by dihydrolipoyl dehydrogenase: pdhD_1 (NCTC10132_00447), trxB_1 (NCTC10132_01045).

Name of this pathway: Glyoxylate and dicarboxylate metabolism - Mycoplasmopsis edwardii
KEGG pathway medw00630
Class: Metabolism > Carbohydrate metabolism
